A KEGG organism pathway
Organism: Endozoicomonas sp. SCSIO W0465 (Prokaryotes > Bacteria > other Gammaproteobacteria > Endozoicomonas)
Genes are placed on KEGG's reference pathway by orthology. The organism may not use every step.

Reactions:
- 1D-myo-Inositol 3-phosphate => myo-Inositol. 1D-myo-Inositol 3-phosphate + H2O <=> myo-Inositol + Orthophosphate (R01187, EC 3.1.3.25). Catalysed by myo-inositol-1(or 4)-monophosphatase: MJO57_13070.
- Inositol 1-phosphate => myo-Inositol. Inositol 1-phosphate + H2O <=> myo-Inositol + Orthophosphate (R01185, EC 3.1.3.25). Catalysed by myo-inositol-1(or 4)-monophosphatase: MJO57_13070.
- 3-Oxopropanoate => Acetyl-CoA. 3-Oxopropanoate + CoA + NAD+ <=> Acetyl-CoA + CO2 + NADH + H+ (R00705, EC 1.2.1.18, 1.2.1.27). Catalysed by malonate-semialdehyde dehydrogenase (acetylating) / methylmalonate-semialdehyde dehydrogenase: MJO57_21150.
- 3-Oxopropanoate => Acetyl-CoA. 3-Oxopropanoate + CoA + NADP+ <=> Acetyl-CoA + CO2 + NADPH + H+ (R00706, EC 1.2.1.18). Catalysed by malonate-semialdehyde dehydrogenase (acetylating) / methylmalonate-semialdehyde dehydrogenase: MJO57_21150.
- Glycerone phosphate => D-Glyceraldehyde 3-phosphate. D-Glyceraldehyde 3-phosphate <=> Glycerone phosphate (R01015, EC 5.3.1.1). Catalysed by triosephosphate isomerase (TIM): tpiA (MJO57_04035).
- myo-Inositol 4-phosphate => myo-Inositol. myo-Inositol 4-phosphate + H2O <=> myo-Inositol + Orthophosphate (R01186, EC 3.1.3.25). Catalysed by myo-inositol-1(or 4)-monophosphatase: MJO57_13070.

The pathway described above: Inositol phosphate metabolism - Endozoicomonas sp. SCSIO W0465
KEGG pathway enw00562
Class: Metabolism > Carbohydrate metabolism
